Histidine metabolism in Geodermatophilus ruber DSM 45317
Subsystem of EMBL GEMs Geodermatophilus ruber DSM 45317, a genome-scale metabolic model of Geodermatophilus ruber DSM 45317. It holds 11 reactions and 14 genes.
The model file names no subsystems; reactions are grouped by the subsystem or pathway that their identifiers have in BiGG, VMH, KEGG or MetaCyc, so a group may be only a fragment of its pathway.

reaction | equation | compartment | EC | gene rule | PMID
ALLTAHr: Allantoate amidinohydrolase  reversible | Allantoate + H2O ⇌ (-)-Ureidoglycolate + Urea | cytosol | 3.5.3.4 | - | -
PRPPS: Phosphoribosylpyrophosphate synthetase | ATP + Alpha-D-Ribose 5-phosphate ⇌ AMP + H+ + 5-Phospho-alpha-D-ribose 1-diphosphate | cytosol | 2.7.6.1 | WP_091322799.1 | -
ATPPRT: ATP phosphoribosyltransferase | ATP + 5-Phospho-alpha-D-ribose 1-diphosphate → Diphosphate + 1-(5-Phosphoribosyl)-ATP | cytosol | 2.4.2.17 | WP_091325015.1 | -
PRATPP: Phosphoribosyl-ATP pyrophosphatase | H2O + 1-(5-Phosphoribosyl)-ATP → H+ + Diphosphate + 1-(5-Phosphoribosyl)-AMP | cytosol | 3.6.1.31 | WP_091325017.1 | -
PRAMPC: Phosphoribosyl-AMP cyclohydrolase | H2O + 1-(5-Phosphoribosyl)-AMP → 1-(5-Phosphoribosyl)-5-[(5-phosphoribosylamino)methylideneamino]imidazole-4-carboxamide | cytosol | 3.5.4.19 | WP_091325307.1 | -
PRMICI: 1-(5-phosphoribosyl)-5-[(5-phosphoribosylamino)methylideneamino)imidazole-4-carboxamide isomerase | 1-(5-Phosphoribosyl)-5-[(5-phosphoribosylamino)methylideneamino]imidazole-4-carboxamide ⇌ 5-[(5-phospho-1-deoxyribulos-1-ylamino)methylideneamino]-1-(5-phosphoribosyl)imidazole-4-carboxamide | cytosol | 5.3.1.16 | WP_091325325.1 | -
IG3PS: Imidazole-glycerol-3-phosphate synthase | L-Glutamine + 5-[(5-phospho-1-deoxyribulos-1-ylamino)methylideneamino]-1-(5-phosphoribosyl)imidazole-4-carboxamide → 5-Amino-1-(5-Phospho-D-ribosyl)imidazole-4-carboxamide + D-erythro-1-(Imidazol-4-yl)glycerol 3-phosphate + L-Glutamate + H+ | cytosol | 4.1.3.- | WP_091325320.1 | -
IGPDH: Imidazoleglycerol-phosphate dehydratase | D-erythro-1-(Imidazol-4-yl)glycerol 3-phosphate → H2O + 3-(Imidazol-4-yl)-2-oxopropyl phosphate | cytosol | 4.2.1.19 | WP_091325391.1 | -
HSTPT: Histidinol-phosphate transaminase | L-Glutamate + 3-(Imidazol-4-yl)-2-oxopropyl phosphate → 2-Oxoglutarate + L-Histidinol phosphate | cytosol | 2.6.1.9 | WP_091325393.1 or WP_091327735.1 or WP_091329893.1 | -
HISTP: Histidinol-phosphatase | H2O + L-Histidinol phosphate → L-Histidinol + Phosphate | cytosol | 3.1.3.15 | WP_091323606.1 or WP_091328760.1 or WP_091329431.1 | -
HISTD: Histidinol dehydrogenase | H2O + L-Histidinol + 2 NAD+ → 3 H+ + L-Histidine + 2 NADH | cytosol | 1.1.1.23 | WP_091325396.1 | -

Genes: WP_091325015.1, WP_091325396.1, WP_091323606.1, WP_091328760.1, WP_091329431.1, WP_091325393.1, WP_091327735.1, WP_091329893.1, WP_091325320.1, WP_091325391.1, WP_091325307.1, WP_091325017.1, WP_091325325.1, WP_091322799.1